Pathway: Glyoxylate and dicarboxylate metabolism - Candidatus Phytoplasma australasiaticum subsp. australasiaticum
KEGG pathway pphs00630
Organism: Candidatus Phytoplasma australasiaticum subsp. australasiaticum (Prokaryotes > Bacteria > Mycoplasmatota > Phytoplasma)
The steps and any description are KEGG's general ones. This genome's genes are matched to them by orthology.
Only part of this genome's gene assignments is listed here.
Class: Metabolism > Carbohydrate metabolism

[Reactions]
  Glycine => L-Serine. 5,10-Methylenetetrahydrofolate + Glycine + H2O <=> Tetrahydrofolate + L-Serine (R00945, EC 2.1.2.1). Catalysed by glycine hydroxymethyltransferase: H7685_002410.
  Glycine => Ammonia. Glycine + Tetrahydrofolate + NAD+ <=> 5,10-Methylenetetrahydrofolate + Ammonia + CO2 + NADH + H+ (R01221, EC 1.4.1.27). Catalysed by dihydrolipoyl dehydrogenase: lpdA (H7685_002110).
  4-Hydroxy-2-oxoglutarate <=> Pyruvate + Glyoxylate (R00470, EC 4.1.3.42). Catalysed by 2-dehydro-3-deoxyphosphogluconate aldolase / (4S)-4-hydroxy-2-oxoglutarate aldolase: H7685_001840.
